L-proline biosynthesis in Roseburia porci

Class: Amino-acid biosynthesis. Proteins placed by automatic annotation (unreviewed entries).

Sub-pathway: L-glutamate 5-semialdehyde from L-glutamate
Step 1 of 2: glutamate 5-kinase (EC 2.7.2.11). Genes: proB (FYJ75_12545, A0A6L5YTL7)
  L-glutamate + ATP = L-glutamyl 5-phosphate + ADP [RHEA:14877]
Step 2 of 2: glutamate-5-semialdehyde dehydrogenase (EC 1.2.1.41). Genes: proA (FYJ75_12530, A0A6L5YUH2)
  L-glutamate 5-semialdehyde + phosphate + NADP(+) = L-glutamyl 5-phosphate + NADPH + H(+) [RHEA:19541]

Sub-pathway: L-proline from L-glutamate 5-semialdehyde
Step 1 of 1: pyrroline-5-carboxylate reductase (EC 1.5.1.2). Genes: proC (FYJ75_04275, A0A6L5YP17)
  L-proline + NADP(+) = (S)-1-pyrroline-5-carboxylate + NADPH + 2 H(+) [RHEA:14109]
  L-proline + NAD(+) = (S)-1-pyrroline-5-carboxylate + NADH + 2 H(+) [RHEA:14105]
